Entner-Doudoroff pathway in Devosia limi DSM 17137

Class: Carbohydrate metabolism. Proteins placed by automatic annotation (unreviewed entries).

Member: phosphogluconate dehydratase (EC 4.2.1.12). Genes: edd (VW29_06580, A0A0F5LTH5)
  6-phospho-D-gluconate = 2-dehydro-3-deoxy-6-phospho-D-gluconate + H2O [RHEA:17277]
